L-isoleucine biosynthesis in Rhodococcus gordoniae

Class: Amino-acid biosynthesis. Proteins placed by automatic annotation (unreviewed entries).

Sub-pathway: 2-oxobutanoate from L-threonine
Step 1 of 1: threonine ammonia-lyase (EC 4.3.1.19). Genes: ilvA (NCTC13296_01229, A0A379LWH6)
  L-threonine = 2-oxobutanoate + NH4(+) [RHEA:22108]

Sub-pathway: L-isoleucine from 2-oxobutanoate
Step 1 of 4: acetolactate synthase (EC 2.2.1.6). Genes: ilvB1 (NCTC13296_01447, A0A379LX36), ilvN (NCTC13296_01446, A0A379LZ63), xsc (NCTC13296_04036, A0A379M498)
  2 pyruvate + H(+) = (2S)-2-acetolactate + CO2 [RHEA:25249]
Step 2 of 4: ketol-acid reductoisomerase (NADP(+)) (EC 1.1.1.86); ketol-acid reductoisomerase [NAD(P)(+)] (EC 1.1.1.383). Genes: ilvC (NCTC13296_01445, A0A379LX32)
  (2R)-2,3-dihydroxy-3-methylbutanoate + NADP(+) = (2S)-2-acetolactate + NADPH + H(+) [RHEA:22068]
  (2R,3R)-2,3-dihydroxy-3-methylpentanoate + NADP(+) = (S)-2-ethyl-2-hydroxy-3-oxobutanoate + NADPH + H(+) [RHEA:13493]
Step 3 of 4: dihydroxy-acid dehydratase (EC 4.2.1.9). Genes: ilvD_2 (NCTC13296_02526, A0A379M220)
  (2R)-2,3-dihydroxy-3-methylbutanoate = 3-methyl-2-oxobutanoate + H2O [RHEA:24809]
  (2R,3R)-2,3-dihydroxy-3-methylpentanoate = (S)-3-methyl-2-oxopentanoate + H2O [RHEA:27694]
Step 3 of 4: dihydroxy-acid dehydratase (EC 4.2.1.9). Genes: ilvD_1 (NCTC13296_01449, A0A379LX24)
  (2R,3R)-2,3-dihydroxy-3-methylpentanoate = (S)-3-methyl-2-oxopentanoate + H2O [RHEA:27694]
  (2R)-2,3-dihydroxy-3-methylbutanoate = 3-methyl-2-oxobutanoate + H2O [RHEA:24809]
Step 4 of 4: branched-chain-amino-acid transaminase (EC 2.6.1.42). Genes: ilvE (NCTC13296_01307, A0A379LY65)
  L-leucine + 2-oxoglutarate = 4-methyl-2-oxopentanoate + L-glutamate [RHEA:18321]
  L-valine + 2-oxoglutarate = 3-methyl-2-oxobutanoate + L-glutamate [RHEA:24813]
  L-isoleucine + 2-oxoglutarate = (S)-3-methyl-2-oxopentanoate + L-glutamate [RHEA:24801]
